Valine, leucine, and isoleucine metabolism in Brevibacterium album DSM 18261
Subsystem of EMBL GEMs Brevibacterium album DSM 18261, a genome-scale metabolic model of Brevibacterium album DSM 18261. It holds 18 reactions and 21 genes.
The model file names no subsystems; reactions are grouped by the subsystem or pathway that their identifiers have in BiGG, VMH, KEGG or MetaCyc, so a group may be only a fragment of its pathway.

- H2O + (S)-3-Hydroxyisobutyryl-CoA -> CoA + H+ + 3-Hydroxy-2-methylpropanoate in the cytosol. 3-hydroxyisobutyryl-CoA hydrolase (EC 3.1.2.4), encoded by WP_084499565.1.
- NAD+ + 3-Hydroxy-2-methylpropanoate -> H+ + NADH + (S)-Methylmalonate semialdehyde in the cytosol. 3-hydroxyisobutyrate dehydrogenase (EC 1.1.1.35), encoded by WP_029088480.1.
- H+ + 2 Pyruvate -> (S)-2-Acetolactate + CO2 in the cytosol. Acetolactate synthase (EC 2.2.1.6), encoded by WP_084499993.1 or (WP_029089496.1 and WP_029090017.1) or (WP_029090017.1 and WP_084500176.1) or (WP_029090017.1 and WP_084500279.1).
- (R)-2,3-Dihydroxy-3-methylbutanoate + NADP+ <-> (S)-2-Acetolactate + H+ + NADPH in the cytosol. Ketol-acid reductoisomerase (2,3-dihydroxy-3-methylbutanoate) (EC 1.1.1.86), encoded by WP_029090016.1.
- O2 + 2 Isobutyryl-CoA -> 2 H2O + 2 2-Methylprop-2-enoyl-CoA in the cytosol. Acyl CoA dehydrogenase  isobutyryl CoA (EC 1.3.99.2), encoded by WP_029089040.1 or WP_051298154.1.
- (R)-2,3-Dihydroxy-3-methylbutanoate -> 3-Methyl-2-oxobutanoate + H2O in the cytosol. Dihydroxy-acid dehydratase (2,3-dihydroxy-3-methylbutanoate) (EC 4.2.1.9), encoded by WP_029089399.1 or WP_029090027.1 or WP_035281721.1 or WP_084500017.1.
- 3-Methyl-2-oxobutanoate + Acetyl-CoA + H2O -> 3-Carboxy-3-hydroxy-4-methylpentanoate + CoA + H+ in the cytosol. 2-isopropylmalate synthase (EC 2.3.3.13), encoded by WP_029088647.1.
- 2-Isopropylmaleate + H2O <-> 3-Carboxy-3-hydroxy-4-methylpentanoate in the cytosol. 2-isopropylmalate hydratase (EC 4.2.1.33), encoded by WP_029089971.1 and WP_084500258.1.
- 2-Oxoglutarate + L-Valine <-> 3-Methyl-2-oxobutanoate + L-Glutamate in the cytosol. Valine transaminase (EC 2.6.1.6), encoded by WP_029090007.1.
- 2-Oxoglutarate + L-Isoleucine <-> (S)-3-Methyl-2-oxopentanoate + L-Glutamate in the cytosol. Isoleucine transaminase (EC 2.6.1.42), encoded by WP_029090007.1.
- 2-Oxoglutarate + L-Leucine <-> 4-Methyl-2-oxopentanoate + L-Glutamate in the cytosol. Leucine transaminase (EC 2.6.1.67), encoded by WP_029090007.1.
- 3-Carboxy-2-hydroxy-4-methylpentanoate + NAD+ -> 3-Carboxy-4-methyl-2-oxopentanoate + H+ + NADH in the cytosol. 3-isopropylmalate dehydrogenase (EC 1.1.1.85), encoded by WP_029090008.1.
- 3-Carboxy-4-methyl-2-oxopentanoate + H+ -> 4-Methyl-2-oxopentanoate + CO2 in the cytosol. 2-Oxo-4-methyl-3-carboxypentanoate decarboxylation (EC 1.1.1.85), spontaneous (no gene).
- 3-Carboxy-2-hydroxy-4-methylpentanoate <-> 2-Isopropylmaleate + H2O in the cytosol. 3-isopropylmalate dehydratase (EC 4.2.1.33), encoded by WP_029089971.1 and WP_084500258.1.
- L-Threonine -> 2-Oxobutanoate + Ammonium in the cytosol. L-threonine deaminase (EC 4.3.1.19), encoded by WP_035280172.1 or WP_084499922.1.
- 2-Oxobutanoate + H+ + Pyruvate -> (S)-2-Aceto-2-hydroxybutanoate + CO2 in the cytosol. 2-aceto-2-hydroxybutanoate synthase (EC 2.2.1.6), no gene assigned.
- (S)-2-Aceto-2-hydroxybutanoate + H+ + NADPH <-> (R)-2,3-Dihydroxy-3-methylpentanoate + NADP+ in the cytosol. Ketol-acid reductoisomerase (2-Acetolactate) (EC 1.1.1.86), encoded by WP_029090016.1.
- (R)-2,3-Dihydroxy-3-methylpentanoate -> (S)-3-Methyl-2-oxopentanoate + H2O in the cytosol. Dihydroxy-acid dehydratase (2,3-dihydroxy-3-methylpentanoate) (EC 4.2.1.9), encoded by WP_029089399.1 or WP_035281721.1 or WP_084500017.1.

Genes: WP_084499565.1, WP_084499993.1, WP_029089496.1, WP_029090017.1, WP_084500176.1, WP_084500279.1, WP_029089040.1, WP_051298154.1, WP_029089399.1, WP_029090027.1, WP_035281721.1, WP_084500017.1, WP_029088480.1, WP_029090007.1, WP_029090008.1, WP_029089971.1, WP_084500258.1, WP_029088647.1, WP_029090016.1, WP_035280172.1, WP_084499922.1